MapMan bin: Protein biosynthesis > ribosome biogenesis > rRNA biosynthesis > post-transcriptional rRNA modification > pseudouridylation > H/ACA small nucleolar ribonucleoprotein (snoRNP) rRNA pseudouridylation complex > core component Nop10
Species: Calamus simplicifolius
Database: MapMan bin assignment (PLAZA 5.0)
Identifier: 17.1.1.2.2.1.3
Parent bin: Protein biosynthesis > ribosome biogenesis > rRNA biosynthesis > post-transcriptional rRNA modification > pseudouridylation > H/ACA small nucleolar ribonucleoprotein (snoRNP) rRNA pseudouridylation complex

Genes assigned to this bin (1):
- CALSI_Maker00032017
